Organism: Equus caballus

Ligands in cell-cell communication lists:
- ACE: listed by ConnectomeDB2025; inferred from the human pair; PMID 10748135
- KNG1: listed by ConnectomeDB2025; inferred from the human pair; PMID 34518695, 35132089, 8302267

Receptor: BDKRB2